EMBL GEMs Acidocella facilis ATCC 35904: Nucleotides
Organism: Acidocella facilis ATCC 35904
4 reactions and 3 genes.
The model file names no subsystems; reactions are grouped by the subsystem or pathway that their identifiers have in BiGG, VMH, KEGG or MetaCyc, so a group may be only a fragment of its pathway.

1. Adenylate kinase (d form)
   DAMP + DATP ⇌ 2 DADP  (cytosol)
   Genes: WP_026439622.1

2. Adenylate kinase
   CMP + CTP ⇌ 2 CDP  (cytosol)
   Genes: WP_026439622.1

3. Adenylate kinase
   CTP + DCMP ⇌ CDP + DCDP  (cytosol)
   Genes: WP_026439622.1

4. Sulfate adenylyltransferase, EC 2.7.7.4
   ATP + H+ + Sulfate → Adenosine 5'-phosphosulfate + Diphosphate  (cytosol)
   Genes: WP_026440314.1 and WP_081822251.1

Genes: WP_026439622.1, WP_026440314.1, WP_081822251.1